# Biotin metabolism - Catenovulum adriaticum
KEGG pathway catt00780
Organism: Catenovulum adriaticum (Prokaryotes > Bacteria > other Gammaproteobacteria > Catenovulum)
Projected from a reference pathway through KEGG orthologs, so not all of it need apply to this organism.
Class: Metabolism > Metabolism of cofactors and vitamins

Biotin (vitamin H or vitamin B7) is the essential cofactor of biotin-dependent carboxylases, such as pyruvate carboxylase and acetyl-CoA carboxylase. Mammals cannot synthesize biotin, while in bacteria, fungi, and plants it is synthesized from pimelate thioester through different pathways. In E. coli and many organisms, pimelate thioester is derived from malonyl-ACP. The pathway starts with the methylation to malonyl-ACP methyl ester, followed by the fatty acid chain elongation cycle to form pimeloyl-ACP methyl ester, which is then demethylated to form pimeloyl-ACP. Pimeloyl-ACP is converted to biotin through the final four steps in the biotin bicyclic ring assembly, which are conserved among biotin-producing organisms. In B. subtilis, biotin is derived from pimeloyl-ACP formed by oxidative cleavage of long-chain acyl-ACPs. Some bacteria synthesize biotin from pimeloyl-CoA derived from pimelate. Biotin is covalently attached to biotin-dependent carboxylase by biotin protein ligase, also known as holocarboxylase synthase in mammals, to form an active holocarboxylase. After degradation of the biotinylated carboxylase into biocytin, it is further degraded by biotinidase to release free biotin, which is recycled in holocarboxylase synthesis. Biotin is catabolized by beta-oxidation of the valeric acid side chain or oxidation of sulfur in the heterocyclic ring.

## Biotin biosynthesis, pimeloyl-ACP/CoA => biotin (module M00123, complete in this genome)
1) Pimeloyl-[acyl-carrier protein] => 8-Amino-7-oxononanoate. Pimeloyl-[acyl-carrier protein] + L-Alanine <=> 8-Amino-7-oxononanoate + Acyl-carrier protein + CO2 (R10124, EC 2.3.1.47). Catalysed by 8-amino-7-oxononanoate synthase: bioF (OLW01_06280).
2) New starting compound: Pimeloyl-CoA => 8-Amino-7-oxononanoate. Pimeloyl-CoA + L-Alanine <=> 8-Amino-7-oxononanoate + CoA + CO2 (R03210, EC 2.3.1.47). Catalysed by 8-amino-7-oxononanoate synthase: bioF.
3) 8-Amino-7-oxononanoate => 7,8-Diaminononanoate. S-Adenosyl-L-methionine + 8-Amino-7-oxononanoate <=> S-Adenosyl-4-methylthio-2-oxobutanoate + 7,8-Diaminononanoate (R03231, EC 2.6.1.62). Catalysed by adenosylmethionine---8-amino-7-oxononanoate aminotransferase: bioA (OLW01_06270).
4) 7,8-Diaminononanoate => Dethiobiotin. ATP + 7,8-Diaminononanoate + CO2 <=> ADP + Orthophosphate + Dethiobiotin (R03182, EC 6.3.3.3). Catalysed by dethiobiotin synthetase: bioD (OLW01_06290).
5) Dethiobiotin => Biotin. Dethiobiotin + Sulfur donor + 2 S-Adenosyl-L-methionine + 2 e- + 2 H+ <=> Biotin + 2 L-Methionine + 2 5'-Deoxyadenosine (R01078, EC 2.8.1.6). Catalysed by biotin synthase: bioB (OLW01_06275).

## Pimeloyl-ACP biosynthesis, BioC-BioH pathway, malonyl-ACP => pimeloyl-ACP (module M00572, partly present)
1) Malonyl-[acyl-carrier protein] => Malonyl-[acp] methyl ester. Reaction R09543. No gene is listed for this step.
2) Malonyl-[acp] methyl ester => 3-Ketoglutaryl-[acp] methyl ester. Malonyl-[acp] methyl ester + Malonyl-[acyl-carrier protein] <=> 3-Ketoglutaryl-[acp] methyl ester + CO2 + Acyl-carrier protein (R10115, EC 2.3.1.179, 2.3.1.41). Catalysed by 3-oxoacyl-[acyl-carrier-protein] synthase I: fabB (OLW01_08755); 3-oxoacyl-[acyl-carrier-protein] synthase II: fabF (OLW01_04230).
3) 3-Ketoglutaryl-[acp] methyl ester => 3-Hydroxyglutaryl-[acp] methyl ester. 3-Ketoglutaryl-[acp] methyl ester + NADPH + H+ <=> 3-Hydroxyglutaryl-[acp] methyl ester + NADP+ (R10116, EC 1.1.1.100). Catalysed by 3-oxoacyl-[acyl-carrier protein] reductase: fabG (OLW01_04220).
4) 3-Hydroxyglutaryl-[acp] methyl ester => Enoylglutaryl-[acp] methyl ester. 3-Hydroxyglutaryl-[acp] methyl ester <=> Enoylglutaryl-[acp] methyl ester + H2O (R10117, EC 4.2.1.59). Catalysed by 3-hydroxyacyl-[acyl-carrier-protein] dehydratase: fabZ (OLW01_16590).
5) Enoylglutaryl-[acp] methyl ester => Glutaryl-[acp] methyl ester. Reaction R10118. No gene is listed for this step.
6) Glutaryl-[acp] methyl ester => 3-Ketopimeloyl-[acp] methyl ester. Glutaryl-[acp] methyl ester + Malonyl-[acyl-carrier protein] <=> 3-Ketopimeloyl-[acp] methyl ester + CO2 + Acyl-carrier protein (R10119, EC 2.3.1.179, 2.3.1.41). Catalysed by 3-oxoacyl-[acyl-carrier-protein] synthase I: fabB; 3-oxoacyl-[acyl-carrier-protein] synthase II: fabF.
7) 3-Ketopimeloyl-[acp] methyl ester => 3-Hydroxypimeloyl-[acp] methyl ester. 3-Ketopimeloyl-[acp] methyl ester + NADPH + H+ <=> 3-Hydroxypimeloyl-[acp] methyl ester + NADP+ (R10120, EC 1.1.1.100). Catalysed by 3-oxoacyl-[acyl-carrier protein] reductase: fabG.
8) 3-Hydroxypimeloyl-[acp] methyl ester => Enoylpimeloyl-[acp] methyl ester. 3-Hydroxypimeloyl-[acp] methyl ester <=> Enoylpimeloyl-[acp] methyl ester + H2O (R10121, EC 4.2.1.59). Catalysed by 3-hydroxyacyl-[acyl-carrier-protein] dehydratase: fabZ.
9) Enoylpimeloyl-[acp] methyl ester => Pimeloyl-[acyl-carrier protein] methyl ester. Reaction R10122. No gene is listed for this step.
10) Pimeloyl-[acyl-carrier protein] methyl ester => Pimeloyl-[acyl-carrier protein]. Pimeloyl-[acyl-carrier protein] methyl ester + H2O <=> Pimeloyl-[acyl-carrier protein] + Methanol (R09725, EC 3.1.1.85). Catalysed by pimeloyl-[acyl-carrier protein] methyl ester esterase: bioH (OLW01_12835).

## Further reactions
  8-Amino-7-(carboxyamino)nonanoate => Dethiobiotin. 8-Amino-7-(carboxyamino)nonanoate + ATP <=> Dethiobiotin + ADP + Orthophosphate (R12934, EC 6.3.3.3). Catalysed by dethiobiotin synthetase: bioD.
  Biotin => Biotinyl-5'-AMP. ATP + Biotin <=> Diphosphate + Biotinyl-5'-AMP (R01074, EC 6.3.4.15). Catalysed by BirA family transcriptional regulator, biotin operon repressor / biotin---[acetyl-CoA-carboxylase] ligase: birA (OLW01_02160).
  Biotinyl-5'-AMP => Holo-[carboxylase]. Biotinyl-5'-AMP + Apo-[carboxylase] <=> AMP + Holo-[carboxylase] (R05145, EC 6.3.4.15). Catalysed by BirA family transcriptional regulator, biotin operon repressor / biotin---[acetyl-CoA-carboxylase] ligase: birA.

## Modules complete in this genome
  Biotin biosynthesis, pimeloyl-ACP/CoA => biotin (M00123)
